Type III secretion system in Aliamphritea ceti KCTC 42154

Genome GCF_024347215.1 (Gammaproteobacteria); 5 of 37 orthologous groups present.

- FlgN, Flagellar biosynthesis/type III secretory pathway chaperone FlgN (COG3418): OCU49_RS20715 (WP_261842447.1, 164 aa)
- MltE, Lytic murein transglycosylase or regulatory protein (may contain LysM/invasin domain), includes type III secretion system proteins IagB/IpgF/YsaH (COG0741): OCU49_RS08825 (WP_261844610.1, 673 aa), OCU49_RS09555 (WP_261844753.1, 190 aa)
- SctL, Flagellar biosynthesis/Type III secretion system stator protein FliH/YscL/OrgB/HrpE, SctL family (COG1317): OCU49_RS20545 (WP_261842414.1, 251 aa)
- SctQ, Flagellar biosynthesis/Type III secretion system protein FliN/YscQ/SpaO/HrcQ, SctQ family (COG1886): OCU49_RS20515 (WP_261842409.1, 146 aa)
- YlqH, Type III secretion system substrate exporter, FlhB-like (COG2257): OCU49_RS20420 (WP_261842392.1, 95 aa)
Not found in this genome: LcrH (COG6021), LcrQ (COG6030), SctA (COG6009), SctB (COG6010), SctD (COG6011), SctE (COG5613), SctF (COG6012), SctG (COG3126), SctI (COG6013), SctJ (COG4669), SctK (COG6014), SctN (COG1157), SctO (COG6015), SctP (COG6016), SctR (COG4790), SctS (COG4794), SctT (COG4791), SctU (COG4792), SctV (COG4789), SctW (COG6017), SycN (COG6023), TyeA (COG6024), YopE (COG6025), YopH (COG5599), YopM (COG4886), YopP (COG6026), YopR (COG6028), YopT (COG6029), YscB (COG6020), YscE (COG6019), YscG (COG6018), YscX (COG6022)
